L-proline degradation into L-glutamate in Chryseobacterium formosense

Class: Amino-acid degradation. Proteins placed by automatic annotation (unreviewed entries).

Sub-pathway: L-glutamate from L-proline
Step 2 of 2: L-glutamate gamma-semialdehyde dehydrogenase (EC 1.2.1.88). Genes: IX39_17755 (A0A085Z1C0)
  L-glutamate 5-semialdehyde + NAD(+) + H2O = L-glutamate + NADH + 2 H(+) [RHEA:30235]
